Organism: Aquisalimonas asiatica. Proteins placed by automatic annotation (unreviewed entries).

Member: glucose-1-phosphate adenylyltransferase (EC 2.7.7.27). Genes: glgC (SAMN04488052_101780, A0A1H8QUK7)
  alpha-D-glucose 1-phosphate + ATP + H(+) = ADP-alpha-D-glucose + diphosphate [RHEA:12120]

Pathway: glycogen biosynthesis (glycan biosynthesis) in Aquisalimonas asiatica.
